Organism: Streptomyces glebosus. Proteins placed by automatic annotation (unreviewed entries).

Sub-pathway: 5-aminolevulinate from L-glutamyl-tRNA(Glu)
Step 1 of 2: glutamyl-tRNA reductase (EC 1.2.1.70). Genes: hemA (Sgleb_40360, A0A640SX66)
  (S)-4-amino-5-oxopentanoate + tRNA(Glu) + NADP(+) = L-glutamyl-tRNA(Glu) + NADPH + H(+) [RHEA:12344]
Step 2 of 2: glutamate-1-semialdehyde 2,1-aminomutase (EC 5.4.3.8). Genes: hemL (Sgleb_40620, A0A640T317)
  (S)-4-amino-5-oxopentanoate = 5-aminolevulinate [RHEA:14265]

Sub-pathway: 5-aminolevulinate from glycine
Step 1 of 1: 5-aminolevulinate synthase (EC 2.3.1.37). Genes: Sgleb_75710 (A0A640T8L1)
  succinyl-CoA + glycine + H(+) = 5-aminolevulinate + CO2 + CoA [RHEA:12921]

Sub-pathway: coproporphyrinogen-III from 5-aminolevulinate
Step 1 of 4: porphobilinogen synthase (EC 4.2.1.24). Genes: hemB (Sgleb_40390, A0A640SYR5)
  2 5-aminolevulinate = porphobilinogen + 2 H2O + H(+) [RHEA:24064]
Step 4 of 4: uroporphyrinogen decarboxylase (EC 4.1.1.37). Genes: hemE (Sgleb_17490, A0A640SS79)
  uroporphyrinogen III + 4 H(+) = coproporphyrinogen III + 4 CO2 [RHEA:19865]

Pathway: protoporphyrin-IX biosynthesis (porphyrin-containing compound metabolism) in Streptomyces glebosus.
